UMP biosynthesis via de novo pathway in Sphingopyxis witflariensis

Class: Pyrimidine metabolism. Proteins placed by automatic annotation (unreviewed entries).

Sub-pathway: (S)-dihydroorotate from bicarbonate
Step 1 of 3: carbamoyl-phosphate synthase (glutamine-hydrolyzing) (EC 6.3.5.5); glutaminase (EC 3.5.1.2). Genes: carA (CDQ91_13690, A0A246JQQ2)
  hydrogencarbonate + L-glutamine + 2 ATP + H2O = carbamoyl phosphate + L-glutamate + 2 ADP + phosphate + 2 H(+) [RHEA:18633]
  L-glutamine + H2O = L-glutamate + NH4(+) [RHEA:15889]
Step 1 of 3: carbamoyl-phosphate synthase (glutamine-hydrolyzing) (EC 6.3.5.5); carbamoyl-phosphate synthase (ammonia) (EC 6.3.4.16). Genes: carB (CDQ91_13680, A0A246JQX7)
  hydrogencarbonate + L-glutamine + 2 ATP + H2O = carbamoyl phosphate + L-glutamate + 2 ADP + phosphate + 2 H(+) [RHEA:18633]
  hydrogencarbonate + NH4(+) + 2 ATP = carbamoyl phosphate + 2 ADP + phosphate + 2 H(+) [RHEA:18029]
Step 2 of 3: aspartate carbamoyltransferase (EC 2.1.3.2). Genes: pyrB (CDQ91_12995, A0A246JTS4)
  carbamoyl phosphate + L-aspartate = N-carbamoyl-L-aspartate + phosphate + H(+) [RHEA:20013]
Step 3 of 3: dihydroorotase (EC 3.5.2.3). Genes: pyrC (CDQ91_04530, A0A246K3P8)
  (S)-dihydroorotate + H2O = N-carbamoyl-L-aspartate + H(+) [RHEA:24296]

Sub-pathway: orotate from (S)-dihydroorotate (quinone route)
Step 1 of 1: dihydroorotate dehydrogenase (quinone) (EC 1.3.5.2). Genes: CDQ91_12120 (A0A246JTU3)
  (S)-dihydroorotate + a quinone = orotate + a quinol [RHEA:30187]

Sub-pathway: UMP from orotate
Step 1 of 2: orotate phosphoribosyltransferase (EC 2.4.2.10). Genes: pyrE (CDQ91_04395, A0A246K374)
  orotidine 5'-phosphate + diphosphate = orotate + 5-phospho-alpha-D-ribose 1-diphosphate [RHEA:10380]
Step 2 of 2: orotidine-5'-phosphate decarboxylase (EC 4.1.1.23). Genes: pyrF (CDQ91_02660, A0A246K5M9)
  orotidine 5'-phosphate + H(+) = UMP + CO2 [RHEA:11596]
